Nutrient uptake > phosphorus assimilation > phosphate uptake > phosphate transporter trafficking factor (PHF1)
Trochodendron aralioides, MapMan bin assignment (PLAZA 5.0)

Identifier: 25.3.2.3
Parent bin: Nutrient uptake > phosphorus assimilation > phosphate uptake

Genes assigned to this bin (2):
- TAR629G1759
- TAR633G1854
